Proline biosynthesis in Legionella pneumophila sub pneumophila Philadelphia 1

Genome GCF_000008485.1 (Gammaproteobacteria); 4 of 4 orthologous groups present.

- ProB, Glutamate 5-kinase (COG0263; EC 2.7.2.11): LPG_RS08065 (WP_010947337.1, 356 aa)
- ProA, Gamma-glutamyl phosphate reductase (COG0014; EC 1.2.1.41): LPG_RS08060 (WP_010947336.1, 417 aa)
- ProC, Pyrroline-5-carboxylate reductase (COG0345; EC 1.5.1.2): LPG_RS10115 (WP_010947731.1, 262 aa)
- OCDMu, Ornithine cyclodeaminase (COG2423; EC 4.3.1.12): LPG_RS11025 (WP_010947905.1, 323 aa)
